# Pentose phosphate pathway - Bradyrhizobium guangdongense
KEGG pathway bgq00030
Organism: Bradyrhizobium guangdongense (Prokaryotes > Bacteria > Alphaproteobacteria > Bradyrhizobium)
Projected from a reference pathway through KEGG orthologs, so not all of it need apply to this organism.
Class: Metabolism > Carbohydrate metabolism

## Pentose phosphate pathway (Pentose phosphate cycle) (module M00004, complete in this genome)
(1) beta-D-Glucose 6-phosphate => D-Glucono-1,5-lactone 6-phosphate. beta-D-Glucose 6-phosphate + NADP+ <=> D-Glucono-1,5-lactone 6-phosphate + NADPH + H+ (R02736, EC 1.1.1.363, 1.1.1.49). Catalysed by glucose-6-phosphate 1-dehydrogenase: X265_09445. Alternatively: beta-D-Glucose 6-phosphate + NAD+ <=> D-Glucono-1,5-lactone 6-phosphate + NADH + H+ (R10907, EC 1.1.1.363). Catalysed by glucose-6-phosphate 1-dehydrogenase: X265_09445.
(2) D-Glucono-1,5-lactone 6-phosphate => 6-Phospho-D-gluconate. D-Glucono-1,5-lactone 6-phosphate + H2O <=> 6-Phospho-D-gluconate (R02035, EC 3.1.1.31). Catalysed by 6-phosphogluconolactonase: pgl (X265_09440); 6-phosphogluconolactonase: X265_02400, X265_38090.
(3) 6-Phospho-D-gluconate => D-Ribulose 5-phosphate. 6-Phospho-D-gluconate + NADP+ <=> D-Ribulose 5-phosphate + CO2 + NADPH + H+ (R01528, EC 1.1.1.44). Catalysed by 6-phosphogluconate dehydrogenase: gnd (X265_09450). Alternatively: 6-Phospho-D-gluconate + NAD+ <=> D-Ribulose 5-phosphate + CO2 + NADH + H+ (R10221, EC 1.1.1.343). Catalysed by 6-phosphogluconate dehydrogenase: gnd.
(4) D-Ribulose 5-phosphate <=> D-Xylulose 5-phosphate (R01529, EC 5.1.3.1). Catalysed by ribulose-phosphate 3-epimerase: X265_38560, X265_28095, X265_15225.
(5) From the product of step 3: D-Ribulose 5-phosphate <=> D-Ribose 5-phosphate. D-Ribose 5-phosphate <=> D-Ribulose 5-phosphate (R01056, EC 5.3.1.6). Catalysed by ribose 5-phosphate isomerase A: X265_24545; ribose 5-phosphate isomerase B: rpiB (X265_34335).
(6) D-Ribose 5-phosphate + D-Xylulose 5-phosphate <=> Sedoheptulose 7-phosphate + D-Glyceraldehyde 3-phosphate. Sedoheptulose 7-phosphate + D-Glyceraldehyde 3-phosphate <=> D-Ribose 5-phosphate + D-Xylulose 5-phosphate (R01641, EC 2.2.1.1). Catalysed by transketolase: tkt (X265_38540), tkt (X265_28120), tkt (X265_07055), X265_38655, X265_38660.
(7) Sedoheptulose 7-phosphate + D-Glyceraldehyde 3-phosphate <=> D-Erythrose 4-phosphate + D-Fructose 6-phosphate (R08575, EC 2.2.1.2). Catalysed by transaldolase / glucose-6-phosphate isomerase: X265_09455.
(8) D-Erythrose 4-phosphate + D-Xylulose 5-phosphate <=> D-Fructose 6-phosphate + D-Glyceraldehyde 3-phosphate. D-Fructose 6-phosphate + D-Glyceraldehyde 3-phosphate <=> D-Erythrose 4-phosphate + D-Xylulose 5-phosphate (R01067, EC 2.2.1.1). Catalysed by transketolase: tkt, X265_38655, X265_38660.
(9) D-Fructose 6-phosphate <=> alpha-D-Glucose 6-phosphate. alpha-D-Glucose 6-phosphate <=> D-Fructose 6-phosphate (R13199, EC 5.3.1.9). Catalysed by transaldolase / glucose-6-phosphate isomerase: X265_09455.
(10) alpha-D-Glucose 6-phosphate <=> beta-D-Glucose 6-phosphate (R02739, EC 5.3.1.9). Catalysed by transaldolase / glucose-6-phosphate isomerase: X265_09455.

## Formaldehyde assimilation, ribulose monophosphate pathway (module M00345, partly present)
(1) D-Ribulose 5-phosphate + Formaldehyde <=> D-arabino-Hex-3-ulose 6-phosphate. Reaction R05338. No gene is listed for this step.
(2) D-arabino-Hex-3-ulose 6-phosphate <=> D-Fructose 6-phosphate. Reaction R05339. No gene is listed for this step.
(3) D-Fructose 6-phosphate => D-Fructose 1,6-bisphosphate. ATP + D-Fructose 6-phosphate <=> ADP + D-Fructose 1,6-bisphosphate (R00756, EC 2.7.1.11). Catalysed by 6-phosphofructokinase 2: X265_27615.
(4) D-Fructose 1,6-bisphosphate <=> D-Glyceraldehyde 3-phosphate. D-Fructose 1,6-bisphosphate <=> Glycerone phosphate + D-Glyceraldehyde 3-phosphate (R01068, EC 4.1.2.13). Catalysed by fructose-bisphosphate aldolase, class I: X265_07035; fructose-bisphosphate aldolase, class II: X265_07040, X265_28115.

## Further reactions
* 2-Dehydro-3-deoxy-6-phospho-D-gluconate <=> D-Glyceraldehyde 3-phosphate + Pyruvate (R05605, EC 4.1.2.14). Catalysed by 2-dehydro-3-deoxyphosphogluconate aldolase / (4S)-4-hydroxy-2-oxoglutarate aldolase: X265_23755.
* D-Ribose 5-phosphate <=> 5-Phospho-alpha-D-ribose 1-diphosphate. ATP + D-Ribose 5-phosphate <=> AMP + 5-Phospho-alpha-D-ribose 1-diphosphate (R01049, EC 2.7.6.1). Catalysed by ribose-phosphate pyrophosphokinase: X265_25425, X265_31580.
* 2-Dehydro-3-deoxy-D-gluconate => 2-Dehydro-3-deoxy-6-phospho-D-gluconate. ATP + 2-Dehydro-3-deoxy-D-gluconate <=> ADP + 2-Dehydro-3-deoxy-6-phospho-D-gluconate (R01541, EC 2.7.1.45). Catalysed by 2-dehydro-3-deoxygluconokinase: X265_23760.
* D-Xylulose 5-phosphate => D-Glyceraldehyde 3-phosphate. D-Xylulose 5-phosphate + Orthophosphate <=> Acetyl phosphate + D-Glyceraldehyde 3-phosphate + H2O (R01621, EC 4.1.2.9). Catalysed by xylulose-5-phosphate/fructose-6-phosphate phosphoketolase: X265_28460.
* D-Fructose 1,6-bisphosphate => D-Fructose 6-phosphate. D-Fructose 1,6-bisphosphate + H2O <=> D-Fructose 6-phosphate + Orthophosphate (R00762, EC 3.1.3.11). Catalysed by fructose-1,6-bisphosphatase I: X265_38530, X265_28130; fructose-1,6-bisphosphatase II / sedoheptulose-1,7-bisphosphatase: glpX (X265_18330).
* alpha-D-Glucose 6-phosphate <=> beta-D-Fructose 6-phosphate (R02740, EC 5.3.1.9). Catalysed by transaldolase / glucose-6-phosphate isomerase: X265_09455.
* D-Gluconic acid => 6-Phospho-D-gluconate. ATP + D-Gluconic acid <=> ADP + 6-Phospho-D-gluconate (R01737, EC 2.7.1.12). Catalysed by gluconokinase: X265_09435.
* D-Gluconic acid => 2-Keto-D-gluconic acid. D-Gluconic acid + FAD <=> 2-Keto-D-gluconic acid + FADH2 (R01741, EC 1.1.99.3). Catalysed by gluconate 2-dehydrogenase alpha chain: X265_23185; gluconate 2-dehydrogenase gamma chain: X265_23180.
* D-Glycerate => 2-Phospho-D-glycerate. D-Glycerate + ATP <=> 2-Phospho-D-glycerate + ADP (R08572, EC 2.7.1.165). Catalysed by glycerate 2-kinase: X265_06405, X265_38095.
* D-Glucono-1,5-lactone => D-Gluconic acid. D-Glucono-1,5-lactone + H2O <=> D-Gluconic acid (R01519, EC 3.1.1.17). Catalysed by gluconolactonase: X265_08615, X265_10925, X265_10965, X265_26790, X265_26825, X265_38685, X265_26185, X265_09715, X265_38970.
* D-Ribose <=> D-Ribose 5-phosphate. ATP + D-Ribose <=> ADP + D-Ribose 5-phosphate (R01051, EC 2.7.1.15). Catalysed by ribokinase: X265_38580, X265_26740, X265_35785, X265_40305.
* alpha-D-Ribose 1-phosphate <=> D-Ribose 5-phosphate (R01057, EC 5.4.2.2, 5.4.2.7). Catalysed by phosphoglucomutase: X265_29235; phosphopentomutase: X265_08420; phosphomannomutase / phosphoglucomutase: X265_04400.
* beta-D-Glucose <=> D-Glucono-1,5-lactone. beta-D-Glucose + NAD+ <=> D-Glucono-1,5-lactone + NADH + H+ (R01520, EC 1.1.1.47). Catalysed by glucose 1-dehydrogenase: X265_07285, X265_03385.
* beta-D-Glucose <=> D-Glucono-1,5-lactone. beta-D-Glucose + NADP+ <=> D-Glucono-1,5-lactone + NADPH + H+ (R01521, EC 1.1.1.47). Catalysed by glucose 1-dehydrogenase: X265_07285, X265_03385.
* 2-Deoxy-D-ribose 1-phosphate <=> 2-Deoxy-D-ribose 5-phosphate (R02749, EC 5.4.2.7). Catalysed by phosphopentomutase: X265_08420.
* Deoxyribose <=> 2-Deoxy-D-ribose 5-phosphate. 2-Deoxy-D-ribose 5-phosphate + ADP <=> Deoxyribose + ATP (R02750, EC 2.7.1.15). Catalysed by ribokinase: X265_38580, X265_26740, X265_35785, X265_40305.
* D-Glucose => D-Glucono-1,5-lactone. D-Glucose + Ubiquinone <=> D-Glucono-1,5-lactone + Ubiquinol (R06620, EC 1.1.5.2). Catalysed by quinoprotein glucose dehydrogenase: X265_08475.
* D-Ribose 1,5-bisphosphate => 5-Phospho-alpha-D-ribose 1-diphosphate. D-Ribose 1,5-bisphosphate + ATP <=> 5-Phospho-alpha-D-ribose 1-diphosphate + ADP (R06836, EC 2.7.4.23). Catalysed by ribose 1,5-bisphosphokinase: phnN (X265_04915).

## Modules complete in this genome
* Pentose phosphate pathway (Pentose phosphate cycle) (M00004)
* PRPP biosynthesis, ribose-5P => PRPP (M00005)
* Pentose phosphate pathway, oxidative phase, glucose-6P => ribulose-5P (M00006)
* Pentose phosphate pathway, non-oxidative phase, fructose-6P => ribose-5P (M00007)
